L-lysine biosynthesis via DAP pathway in Sulfitobacter donghicola DSW-25 = KCTC 12864 = JCM 14565

Class: Amino-acid biosynthesis. Proteins placed by automatic annotation (unreviewed entries).

Sub-pathway: (S)-tetrahydrodipicolinate from L-aspartate
Step 1 of 4: aspartate kinase (EC 2.7.2.4). Genes: DSW25_16590 (A0A073ID59)
  L-aspartate + ATP = 4-phospho-L-aspartate + ADP [RHEA:23776]
Step 2 of 4: aspartate-semialdehyde dehydrogenase (EC 1.2.1.11). Genes: asd (DSW25_00620, A0A073IYK4)
  L-aspartate 4-semialdehyde + phosphate + NADP(+) = 4-phospho-L-aspartate + NADPH + H(+) [RHEA:24284]
Step 3 of 4: 4-hydroxy-tetrahydrodipicolinate synthase (EC 4.3.3.7). Genes: dapA (DSW25_02980, A0A073IMR4)
  L-aspartate 4-semialdehyde + pyruvate = (2S,4S)-4-hydroxy-2,3,4,5-tetrahydrodipicolinate + H2O + H(+) [RHEA:34171]
Step 4 of 4: 4-hydroxy-tetrahydrodipicolinate reductase (EC 1.17.1.8). Genes: dapB (DSW25_00230, A0A073IKU2)
  (S)-2,3,4,5-tetrahydrodipicolinate + NAD(+) + H2O = (2S,4S)-4-hydroxy-2,3,4,5-tetrahydrodipicolinate + NADH + H(+) [RHEA:35323]
  (S)-2,3,4,5-tetrahydrodipicolinate + NADP(+) + H2O = (2S,4S)-4-hydroxy-2,3,4,5-tetrahydrodipicolinate + NADPH + H(+) [RHEA:35331]

Sub-pathway: LL-2,6-diaminopimelate from (S)-tetrahydrodipicolinate (succinylase route)
Step 1 of 3: 2,3,4,5-tetrahydropyridine-2,6-dicarboxylate N-succinyltransferase (EC 2.3.1.117). Genes: dapD (DSW25_01330, A0A073ILZ8)
  (S)-2,3,4,5-tetrahydrodipicolinate + succinyl-CoA + H2O = (S)-2-succinylamino-6-oxoheptanedioate + CoA [RHEA:17325]
Step 3 of 3: succinyl-diaminopimelate desuccinylase (EC 3.5.1.18). Genes: dapE (DSW25_01305, A0A073ILZ4)
  N-succinyl-(2S,6S)-2,6-diaminopimelate + H2O = (2S,6S)-2,6-diaminopimelate + succinate [RHEA:22608]

Sub-pathway: DL-2,6-diaminopimelate from LL-2,6-diaminopimelate
Step 1 of 1: diaminopimelate epimerase (EC 5.1.1.7). Genes: dapF (DSW25_02285, A0A073ILY7)
  (2S,6S)-2,6-diaminopimelate = meso-2,6-diaminopimelate [RHEA:15393]

Sub-pathway: L-lysine from DL-2,6-diaminopimelate
Step 1 of 1: diaminopimelate decarboxylase (EC 4.1.1.20). Genes: lysA (DSW25_05745, A0A073IJM1)
  meso-2,6-diaminopimelate + H(+) = L-lysine + CO2 [RHEA:15101]
